A KEGG organism pathway
Organism: Azospirillum sp. TSH100 (Prokaryotes > Bacteria > Alphaproteobacteria > Azospirillum)
The steps and any description are KEGG's general ones. This genome's genes are matched to them by orthology.

## Genes
* E6C72_00690: NADH-quinone oxidoreductase subunit
* E6C72_00685: NADH-quinone oxidoreductase subunit
* E6C72_00680: NADH-quinone oxidoreductase subunit

This pathway is Oxidative phosphorylation - Azospirillum sp. TSH100.
KEGG pathway azs00190
Class: Metabolism > Energy metabolism

## Modules complete in this genome
* Cytochrome c oxidase, cbb3-type (M00156)
* Succinate dehydrogenase, prokaryotes (M00149)
* Cytochrome bc1 complex respiratory unit (M00151)
* Cytochrome c oxidase, prokaryotes (M00155)
* Cytochrome o ubiquinol oxidase (M00417)
* F-type ATPase, prokaryotes and chloroplasts (M00157)
